O-Antigen repeat unit biosynthesis - Xenorhabdus nematophila ATCC 19061
KEGG pathway xne00542
Organism: Xenorhabdus nematophila ATCC 19061 (Prokaryotes > Bacteria > Enterobacteria > Xenorhabdus)
Genes are placed on KEGG's reference pathway by orthology. The organism may not use every step.
Class: Metabolism > Glycan biosynthesis and metabolism

O-antigen is a repetitive glycan polymer synthesized as the most variable part in the lipopolysaccharide (LPS) biosynthesis (map00541). Structural diversity of O-antigen repeat units results from genetic diversity as summarized here for completely sequenced Escherichia coli genomes, many of which are for pathogenic strains.

Genes
* rfe (XNC1_0384): UDP-GlcNAc:undecaprenylphosphate GlcNAc-1-phosphate transferase [K02851; EC 2.7.8.33, 2.7.8.35]
